# Polyamine metabolism > spermidine biosynthesis > spermine synthase

Organism: Zea mays
Source: MapMan bin assignment (MapMan store resource 537)

Genes assigned to this bin (3):
- LOC100282933 (spermidine synthase 1)
- LOC100279222 (spermidine synthase 1)
- LOC732743 (spermine synthase1)

Identifier: 8.2.3
Parent bin: Polyamine metabolism > spermidine biosynthesis
